Fatty acid biosynthesis in Cinclus mexicanus

Class: Lipid metabolism. Proteins placed by automatic annotation (unreviewed entries).

Member: 3-hydroxyacyl-[acyl-carrier-protein] dehydratase (EC 4.2.1.59); 3-oxoacyl-[acyl-carrier-protein] reductase (EC 1.1.1.100); beta-ketoacyl-[acyl-carrier-protein] synthase I (EC 2.3.1.41); [acyl-carrier-protein] S-malonyltransferase (EC 2.3.1.39); enoyl-[acyl-carrier-protein] reductase (NADPH, Re-specific) (EC 1.3.1.39); enoyl-[acyl-carrier-protein] reductase (EC 1.3.1.104); [acyl-carrier-protein] S-acetyltransferase (EC 2.3.1.38); oleoyl-[acyl-carrier-protein] hydrolase (EC 3.1.2.14). Genes: Fasn (CINMEX_R14299, A0A7L2J4B6)
  a (3R)-hydroxyacyl-[ACP] = a (2E)-enoyl-[ACP] + H2O [RHEA:13097]
  (3R)-hydroxydecanoyl-[ACP] = (2E)-decenoyl-[ACP] + H2O [RHEA:41860]
  a (3R)-hydroxyacyl-[ACP] + NADP(+) = a 3-oxoacyl-[ACP] + NADPH + H(+) [RHEA:17397]
  a fatty acyl-[ACP] + malonyl-[ACP] + H(+) = a 3-oxoacyl-[ACP] + holo-[ACP] + CO2 [RHEA:22836]
  holo-[ACP] + malonyl-CoA = malonyl-[ACP] + CoA [RHEA:41792]
  octanoyl-[ACP] + malonyl-[ACP] + H(+) = 3-oxodecanoyl-[ACP] + holo-[ACP] + CO2 [RHEA:41852]
  dodecanoyl-[ACP] + malonyl-[ACP] + H(+) = 3-oxotetradecanoyl-[ACP] + holo-[ACP] + CO2 [RHEA:41884]
  decanoyl-[ACP] + malonyl-[ACP] + H(+) = 3-oxododecanoyl-[ACP] + holo-[ACP] + CO2 [RHEA:41868]
  hexanoyl-[ACP] + malonyl-[ACP] + H(+) = 3-oxooctanoyl-[ACP] + holo-[ACP] + CO2 [RHEA:41836]
  tetradecanoyl-[ACP] + malonyl-[ACP] + H(+) = 3-oxohexadecanoyl-[ACP] + holo-[ACP] + CO2 [RHEA:41900]
  butanoyl-[ACP] + malonyl-[ACP] + H(+) = 3-oxohexanoyl-[ACP] + holo-[ACP] + CO2 [RHEA:41820]
  a 2,3-saturated acyl-[ACP] + NADP(+) = a (2E)-enoyl-[ACP] + NADPH + H(+) [RHEA:22564]
  (3R)-hydroxyhexadecanoyl-[ACP] = (2E)-hexadecenoyl-[ACP] + H2O [RHEA:41908]
  (3R)-hydroxyoctanoyl-[ACP] = (2E)-octenoyl-[ACP] + H2O [RHEA:41844]
  3-oxohexadecanoyl-[ACP] + NADPH + H(+) = (3R)-hydroxyhexadecanoyl-[ACP] + NADP(+) [RHEA:41904]
  3-oxobutanoyl-[ACP] + NADPH + H(+) = (3R)-hydroxybutanoyl-[ACP] + NADP(+) [RHEA:41804]
  3-oxohexanoyl-[ACP] + NADPH + H(+) = (3R)-hydroxyhexanoyl-[ACP] + NADP(+) [RHEA:41824]
  hexadecanoyl-[ACP] + malonyl-[ACP] + H(+) = 3-oxooctadecanoyl-[ACP] + holo-[ACP] + CO2 [RHEA:41916]
  (3R)-hydroxydodecanoyl-[ACP] = (2E)-dodecenoyl-[ACP] + H2O [RHEA:41876]
  (2E)-butenoyl-[ACP] + NADPH + H(+) = butanoyl-[ACP] + NADP(+) [RHEA:41812]
  3-oxooctanoyl-[ACP] + NADPH + H(+) = (3R)-hydroxyoctanoyl-[ACP] + NADP(+) [RHEA:41840]
  (3R)-hydroxyhexanoyl-[ACP] = (2E)-hexenoyl-[ACP] + H2O [RHEA:41828]
  3-oxodecanoyl-[ACP] + NADPH + H(+) = (3R)-hydroxydecanoyl-[ACP] + NADP(+) [RHEA:41856]
  (3R)-hydroxytetradecanoyl-[ACP] = (2E)-tetradecenoyl-[ACP] + H2O [RHEA:41892]
  (3R)-hydroxybutanoyl-[ACP] = (2E)-butenoyl-[ACP] + H2O [RHEA:41808]
  (2E)-tetradecenoyl-[ACP] + NADPH + H(+) = tetradecanoyl-[ACP] + NADP(+) [RHEA:41896]
  3-oxododecanoyl-[ACP] + NADPH + H(+) = (3R)-hydroxydodecanoyl-[ACP] + NADP(+) [RHEA:41872]
  acetyl-[ACP] + malonyl-[ACP] + H(+) = 3-oxobutanoyl-[ACP] + holo-[ACP] + CO2 [RHEA:41800]
  3-oxotetradecanoyl-[ACP] + NADPH + H(+) = (3R)-hydroxytetradecanoyl-[ACP] + NADP(+) [RHEA:41888]
  (2E)-octenoyl-[ACP] + NADPH + H(+) = octanoyl-[ACP] + NADP(+) [RHEA:41848]
  (3R)-hydroxyoctadecanoyl-[ACP] = (2E)-octadecenoyl-[ACP] + H2O [RHEA:41924]
  (2E)-decenoyl-[ACP] + NADPH + H(+) = decanoyl-[ACP] + NADP(+) [RHEA:41864]
  (2E)-dodecenoyl-[ACP] + NADPH + H(+) = dodecanoyl-[ACP] + NADP(+) [RHEA:41880]
  holo-[ACP] + acetyl-CoA = acetyl-[ACP] + CoA [RHEA:41788]
  hexadecanoyl-[ACP] + H2O = hexadecanoate + holo-[ACP] + H(+) [RHEA:41932]
  (2E)-hexenoyl-[ACP] + NADPH + H(+) = hexanoyl-[ACP] + NADP(+) [RHEA:41832]
  (2E)-hexadecenoyl-[ACP] + NADPH + H(+) = hexadecanoyl-[ACP] + NADP(+) [RHEA:41912]
  3-oxooctadecanoyl-[ACP] + NADPH + H(+) = (3R)-hydroxyoctadecanoyl-[ACP] + NADP(+) [RHEA:41920]
  (2E)-octadecenoyl-[ACP] + NADPH + H(+) = octadecanoyl-[ACP] + NADP(+) [RHEA:41928]
  tetradecanoyl-[ACP] + H2O = tetradecanoate + holo-[ACP] + H(+) [RHEA:30123]
Member: [acyl-carrier-protein] S-malonyltransferase (EC 2.3.1.39). Genes: Mcat (CINMEX_R10611, A0A7L2JE17), Patk (CINMEX_R12706, A0A7L2K2A2)
  holo-[ACP] + malonyl-CoA = malonyl-[ACP] + CoA [RHEA:41792]
Member: very-long-chain (3R)-3-hydroxyacyl-CoA dehydratase (EC 4.2.1.134). Genes: Hacd1 (CINMEX_R14027, A0A7L2J8C9), Hacd3 (CINMEX_R02834, A0A7L2JKB7), Hacd4 (CINMEX_R13813, A0A7L2JNW5), Hacd2 (CINMEX_R07491, A0A7L2JSI9)
  a very-long-chain (3R)-3-hydroxyacyl-CoA = a very-long-chain (2E)-enoyl-CoA + H2O [RHEA:45812]
  (3R)-hydroxyhexadecanoyl-CoA = (2E)-hexadecenoyl-CoA + H2O [RHEA:39159]
